Organism: Roseovarius nubinhibens ISM. Proteins placed by automatic annotation (unreviewed entries).

Member: glutathione gamma-glutamate hydrolase (EC 3.4.19.13); gamma-glutamyltransferase (EC 2.3.2.2). Genes: ISM_14460 (A3SNN6)
  glutathione + H2O = L-cysteinylglycine + L-glutamate [RHEA:28807]
  an N-terminal (5-L-glutamyl)-[peptide] + an alpha-amino acid = 5-L-glutamyl amino acid + an N-terminal L-alpha-aminoacyl-[peptide] [RHEA:23904]
  an S-substituted glutathione + H2O = an S-substituted L-cysteinylglycine + L-glutamate [RHEA:59468]

Pathway: glutathione metabolism (sulfur metabolism) in Roseovarius nubinhibens ISM.
